# Peptidoglycan biosynthesis - Mycolicibacterium aubagnense
KEGG pathway maub00550
Organism: Mycolicibacterium aubagnense (Prokaryotes > Bacteria > Actinomycetota > Mycolicibacterium)
The steps and any description are KEGG's general ones. This genome's genes are matched to them by orthology.
Only part of this genome's gene assignments is listed here.
Class: Metabolism > Glycan biosynthesis and metabolism

Peptidoglycan is a macromolecule made of long aminosugar strands cross-linked by short peptides. It forms the cell wall in bacteria surrounding the cytoplasmic membrane. The glycan strands are typically comprised of repeating N-acetylglucosamine (GlcNAc) and N-acetylmuramic acid (MurNAc) disaccharides. Each MurNAc is linked to a peptide of three to five amino acid residues. Disaccharide subunits are first assembled on the cytoplasmic side of the bacterial membrane on a polyisoprenoid anchor (lipid I and II). Polymerization of disaccharide subunits by transglycosylases and cross-linking of glycan strands by transpeptidases occur on the other side of the membrane. Bacterial cell wall biosynthesis inhibitors form a major class of antibiotics.

## Reactions
- UDP-N-acetyl-alpha-D-glucosamine => UDP-N-acetyl-3-(1-carboxyvinyl)-D-glucosamine. Phosphoenolpyruvate + UDP-N-acetyl-alpha-D-glucosamine <=> UDP-N-acetyl-3-(1-carboxyvinyl)-D-glucosamine + Orthophosphate (R00660, EC 2.5.1.7). Catalysed by UDP-N-acetylglucosamine 1-carboxyvinyltransferase: murA (MAUB_46290).
- UDP-N-acetyl-3-(1-carboxyvinyl)-D-glucosamine => UDP-N-acetylmuramate. UDP-N-acetylmuramate + NAD+ <=> UDP-N-acetyl-3-(1-carboxyvinyl)-D-glucosamine + NADH + H+ (R03191, EC 1.3.1.98). Catalysed by UDP-N-acetylmuramate dehydrogenase: murB (MAUB_24170).
- UDP-N-acetylmuramate => UDP-N-acetylmuramoyl-L-alanine. ATP + UDP-N-acetylmuramate + L-Alanine <=> ADP + Orthophosphate + UDP-N-acetylmuramoyl-L-alanine (R03193, EC 6.3.2.8). Catalysed by UDP-N-acetylmuramate--alanine ligase: murC (MAUB_52180).
- UDP-N-acetylmuramoyl-L-alanyl-gamma-D-glutamyl-L-lysine + D-Alanyl-D-alanine => UDPMurNAc(oyl-L-Ala-D-gamma-Glu-L-Lys-D-Ala-D-Ala). ATP + UDP-N-acetylmuramoyl-L-alanyl-gamma-D-glutamyl-L-lysine + D-Alanyl-D-alanine <=> ADP + Orthophosphate + UDPMurNAc(oyl-L-Ala-D-gamma-Glu-L-Lys-D-Ala-D-Ala) (R04573, EC 6.3.2.10). Catalysed by UDP-N-acetylmuramoyl-tripeptide--D-alanyl-D-alanine ligase: murF (MAUB_52130).
- UDPMurNAc(oyl-L-Ala-D-gamma-Glu-L-Lys-D-Ala-D-Ala) + di-trans,poly-cis-Undecaprenyl phosphate => MurAc(oyl-L-Ala-D-gamma-Glu-L-Lys-D-Ala-D-Ala)-diphospho-undecaprenol. UDPMurNAc(oyl-L-Ala-D-gamma-Glu-L-Lys-D-Ala-D-Ala) + di-trans,poly-cis-Undecaprenyl phosphate <=> UMP + MurAc(oyl-L-Ala-D-gamma-Glu-L-Lys-D-Ala-D-Ala)-diphospho-undecaprenol (R05629, EC 2.7.8.13). Catalysed by phospho-N-acetylmuramoyl-pentapeptide-transferase: mraY_1 (MAUB_47250), mraY_2 (MAUB_52140).
- MurAc(oyl-L-Ala-D-gamma-Glu-L-Lys-D-Ala-D-Ala)-diphospho-undecaprenol => Undecaprenyl-diphospho-N-acetylmuramoyl-(N-acetylglucosamine)-L-alanyl-gamma-D-glutamyl-L-lysyl-D-alanyl-D-alanine. MurAc(oyl-L-Ala-D-gamma-Glu-L-Lys-D-Ala-D-Ala)-diphospho-undecaprenol + UDP-N-acetyl-alpha-D-glucosamine <=> Undecaprenyl-diphospho-N-acetylmuramoyl-(N-acetylglucosamine)-L-alanyl-gamma-D-glutamyl-L-lysyl-D-alanyl-D-alanine + UDP (R05662, EC 2.4.1.227). Catalysed by UDP-N-acetylglucosamine--N-acetylmuramyl-(pentapeptide) pyrophosphoryl-undecaprenol N-acetylglucosamine transferase: murG (MAUB_52170).
- Undecaprenyl-diphospho-N-acetylmuramoyl-(N-acetylglucosamine)-L-alanyl-gamma-D-glutamyl-L-lysyl-D-alanyl-D-alanine => Undecaprenyl-diphospho-N-acetylmuramoyl-(N-acetylglucosamine)-L-alanyl-D-isoglutaminyl-L-lysyl-D-alanyl-D-alanine. ATP + Undecaprenyl-diphospho-N-acetylmuramoyl-(N-acetylglucosamine)-L-alanyl-gamma-D-glutamyl-L-lysyl-D-alanyl-D-alanine + Ammonia <=> ADP + Orthophosphate + Undecaprenyl-diphospho-N-acetylmuramoyl-(N-acetylglucosamine)-L-alanyl-D-isoglutaminyl-L-lysyl-D-alanyl-D-alanine (R05030, EC 6.3.5.13). Catalysed by lipid II isoglutaminyl synthase (glutamine-hydrolysing): MAUB_28850; lipid II isoglutaminyl synthase (glutamine-hydrolysing): MAUB_28840.
- UDP-N-acetylmuramoyl-L-alanyl-D-glutamate => UDP-N-acetylmuramoyl-L-alanyl-gamma-D-glutamyl-meso-2,6-diaminopimelate. ATP + UDP-N-acetylmuramoyl-L-alanyl-D-glutamate + meso-2,6-Diaminoheptanedioate <=> ADP + Orthophosphate + UDP-N-acetylmuramoyl-L-alanyl-gamma-D-glutamyl-meso-2,6-diaminopimelate (R02788, EC 6.3.2.13). Catalysed by UDP-N-acetylmuramoyl-L-alanyl-D-glutamate--2,6-diaminopimelate ligase: murE (MAUB_52120).
- UDP-N-acetylmuramoyl-L-alanyl-gamma-D-glutamyl-meso-2,6-diaminopimelate + D-Alanyl-D-alanine => UDP-N-acetylmuramoyl-L-alanyl-D-glutamyl-6-carboxy-L-lysyl-D-alanyl-D-alanine. ATP + UDP-N-acetylmuramoyl-L-alanyl-gamma-D-glutamyl-meso-2,6-diaminopimelate + D-Alanyl-D-alanine <=> ADP + Orthophosphate + UDP-N-acetylmuramoyl-L-alanyl-D-glutamyl-6-carboxy-L-lysyl-D-alanyl-D-alanine (R04617, EC 6.3.2.10). Catalysed by UDP-N-acetylmuramoyl-tripeptide--D-alanyl-D-alanine ligase: murF.
- UDP-N-acetylmuramoyl-L-alanyl-D-glutamyl-6-carboxy-L-lysyl-D-alanyl-D-alanine + di-trans,poly-cis-Undecaprenyl phosphate => Undecaprenyl-diphospho-N-acetylmuramoyl-L-alanyl-D-glutamyl-meso-2,6-diaminopimeloyl-D-alanyl-D-alanine. UDP-N-acetylmuramoyl-L-alanyl-D-glutamyl-6-carboxy-L-lysyl-D-alanyl-D-alanine + di-trans,poly-cis-Undecaprenyl phosphate <=> UMP + Undecaprenyl-diphospho-N-acetylmuramoyl-L-alanyl-D-glutamyl-meso-2,6-diaminopimeloyl-D-alanyl-D-alanine (R05630, EC 2.7.8.13). Catalysed by phospho-N-acetylmuramoyl-pentapeptide-transferase: mraY_1, mraY_2.
- Undecaprenyl-diphospho-N-acetylmuramoyl-L-alanyl-D-glutamyl-meso-2,6-diaminopimeloyl-D-alanyl-D-alanine => Undecaprenyl-diphospho-N-acetylmuramoyl-(N-acetylglucosamine)-L-alanyl-D-glutamyl-meso-2,6-diaminopimeloyl-D-alanyl-D-alanine. Undecaprenyl-diphospho-N-acetylmuramoyl-L-alanyl-D-glutamyl-meso-2,6-diaminopimeloyl-D-alanyl-D-alanine + UDP-N-acetyl-alpha-D-glucosamine <=> Undecaprenyl-diphospho-N-acetylmuramoyl-(N-acetylglucosamine)-L-alanyl-D-glutamyl-meso-2,6-diaminopimeloyl-D-alanyl-D-alanine + UDP (R05032, EC 2.4.1.227). Catalysed by UDP-N-acetylglucosamine--N-acetylmuramyl-(pentapeptide) pyrophosphoryl-undecaprenol N-acetylglucosamine transferase: murG.
- UDP-N-acetylmuramoyl-L-alanine => UDP-N-acetyl-alpha-D-muramoyl-L-alanyl-L-glutamate. ATP + UDP-N-acetylmuramoyl-L-alanine + L-Glutamate <=> ADP + Orthophosphate + UDP-N-acetyl-alpha-D-muramoyl-L-alanyl-L-glutamate (R12272, EC 6.3.2.53). Catalysed by UDP-N-acetylmuramoyl-L-alanine---L-glutamate ligase: murD (MAUB_03040).
- UDP-N-acetyl-alpha-D-muramoyl-L-alanyl-L-glutamate => UDP-N-acetylmuramoyl-L-alanyl-D-glutamate. ATP + UDP-N-acetyl-alpha-D-muramoyl-L-alanyl-L-glutamate + H2O <=> AMP + Diphosphate + UDP-N-acetylmuramoyl-L-alanyl-D-glutamate (R12271, EC 5.1.1.23). Catalysed by UDP-N-acetyl-alpha-D-muramoyl-L-alanyl-L-glutamate epimerase: MAUB_03030.
- UDP-N-acetyl-3-(1-carboxyvinyl)-D-glucosamine => UDP-N-acetylmuramate. UDP-N-acetylmuramate + NADP+ <=> UDP-N-acetyl-3-(1-carboxyvinyl)-D-glucosamine + NADPH + H+ (R03192, EC 1.3.1.98). Catalysed by UDP-N-acetylmuramate dehydrogenase: murB.
- D-Alanine <=> D-Alanyl-D-alanine. ATP + 2 D-Alanine <=> ADP + Orthophosphate + D-Alanyl-D-alanine (R01150, EC 6.3.2.4). Catalysed by D-alanine-D-alanine ligase: ddl (MAUB_54130).
- di-trans,poly-cis-Undecaprenyl diphosphate => di-trans,poly-cis-Undecaprenyl phosphate. di-trans,poly-cis-Undecaprenyl diphosphate + H2O <=> di-trans,poly-cis-Undecaprenyl phosphate + Orthophosphate (R05627, EC 3.6.1.27). Catalysed by undecaprenyl-diphosphatase: bacA_2 (MAUB_29740), uppP (MAUB_52730).

## Other genes on the map
- pbpB (MAUB_52110): cell division protein FtsI (penicillin-binding protein 3) [K03587; EC 3.4.16.4]
- MAUB_33980: cell division protein FtsW [K03588; EC 2.4.99.28]
- ftsW (MAUB_52160): cell division protein FtsW [K03588; EC 2.4.99.28]
- pbpA (MAUB_33970): penicillin-binding protein A [K05364]
- dacB (MAUB_27910): serine-type D-Ala-D-Ala carboxypeptidase/endopeptidase (penicillin-binding protein 4) [K07259; EC 3.4.16.4, 3.4.21.-]
- MAUB_32580: zinc D-Ala-D-Ala carboxypeptidase [K07260; EC 3.4.17.14]
